# minor CHO metabolism > raffinose family

Organism: Chlamydomonas reinhardtii
Source: MapMan bin assignment (MapMan 3, JGI v5.5)

minor CHO metabolism > raffinose family > raffinose synthases (1):
CHLRE_16g666334v5

Identifier: 3.1
Parent bin: minor CHO metabolism
Child terms with annotated genes: minor CHO metabolism > raffinose family > raffinose synthases (1)
